Glycerol degradation via glycerol kinase pathway in Rhodanobacter lindaniclasticus

Class: Polyol metabolism. Proteins placed by automatic annotation (unreviewed entries).

Sub-pathway: sn-glycerol 3-phosphate from glycerol
Step 1 of 1: glycerol kinase (EC 2.7.1.30). Genes: glpK (B1991_15535, A0A4S3KBX0)
  glycerol + ATP = sn-glycerol 3-phosphate + ADP + H(+) [RHEA:21644]
